Protoporphyrin-IX biosynthesis in Draconibacterium halophilum

Class: Porphyrin-containing compound metabolism. Proteins placed by automatic annotation (unreviewed entries).

Sub-pathway: 5-aminolevulinate from L-glutamyl-tRNA(Glu)
Step 1 of 2: glutamyl-tRNA reductase (EC 1.2.1.70). Genes: hemA (G0Q07_06235, A0A6C0R9X2)
  (S)-4-amino-5-oxopentanoate + tRNA(Glu) + NADP(+) = L-glutamyl-tRNA(Glu) + NADPH + H(+) [RHEA:12344]
Step 2 of 2: glutamate-1-semialdehyde 2,1-aminomutase (EC 5.4.3.8). Genes: hemL (G0Q07_06220, A0A6C0RC63)
  (S)-4-amino-5-oxopentanoate = 5-aminolevulinate [RHEA:14265]

Sub-pathway: coproporphyrinogen-III from 5-aminolevulinate
Step 1 of 4: porphobilinogen synthase (EC 4.2.1.24). Genes: hemB (G0Q07_06225, A0A6C0RBF2)
  2 5-aminolevulinate = porphobilinogen + 2 H2O + H(+) [RHEA:24064]
Step 4 of 4: uroporphyrinogen decarboxylase (EC 4.1.1.37). Genes: G0Q07_06215 (A0A6C0RAC0)
  uroporphyrinogen III + 4 H(+) = coproporphyrinogen III + 4 CO2 [RHEA:19865]

Sub-pathway: protoporphyrinogen-IX from coproporphyrinogen-III (AdoMet route)
Step 1 of 1: coproporphyrinogen dehydrogenase (EC 1.3.98.3). Genes: hemN (G0Q07_01655, A0A6C0R992)
  coproporphyrinogen III + 2 S-adenosyl-L-methionine = protoporphyrinogen IX + 2 5'-deoxyadenosine + 2 L-methionine + 2 CO2 [RHEA:15425]
